Secondary metabolism > phenolics > p-coumaroyl-CoA biosynthesis > phenylalanine ammonia lyase activity > substrate adaptor of regulatory SCF ubiquitin ligase (SAGL1)
Magnolia biondii, MapMan bin assignment (PLAZA 5.0)

Identifier: 9.2.1.1.3
Parent bin: Secondary metabolism > phenolics > p-coumaroyl-CoA biosynthesis > phenylalanine ammonia lyase activity

Genes assigned to this bin (3):
- MBI01_g37807_MAGBIO
- MBI01_g14446_MAGBIO
- MBI04_g07640_MAGBIO
